Organism: Aromatoleum tolulyticum. Proteins placed by automatic annotation (unreviewed entries).

Member: D-alanine--D-alanine ligase (EC 6.3.2.4). Genes: ddl (SAMN05421829_10685, A0A1N6UY93)
  2 D-alanine + ATP = D-alanyl-D-alanine + ADP + phosphate + H(+) [RHEA:11224]
Member: UDP-N-acetylmuramate dehydrogenase (EC 1.3.1.98). Genes: murB (SAMN05421829_101238, A0A1N6NCW9)
  UDP-N-acetyl-alpha-D-muramate + NADP(+) = UDP-N-acetyl-3-O-(1-carboxyvinyl)-alpha-D-glucosamine + NADPH + H(+) [RHEA:12248]
Member: glutamate racemase (EC 5.1.1.3). Genes: murI (SAMN05421829_10881, A0A1N6WUP2)
  L-glutamate = D-glutamate [RHEA:12813]
Member: UDP-N-acetylmuramoyl-L-alanine--D-glutamate ligase (EC 6.3.2.9). Genes: murD (SAMN05421829_10681, A0A1N6UXY3)
  UDP-N-acetyl-alpha-D-muramoyl-L-alanine + D-glutamate + ATP = UDP-N-acetyl-alpha-D-muramoyl-L-alanyl-D-glutamate + ADP + phosphate + H(+) [RHEA:16429]
Member: UDP-N-acetylglucosamine 1-carboxyvinyltransferase (EC 2.5.1.7). Genes: murA (SAMN05421829_104311, A0A1N6T3E5)
  phosphoenolpyruvate + UDP-N-acetyl-alpha-D-glucosamine = UDP-N-acetyl-3-O-(1-carboxyvinyl)-alpha-D-glucosamine + phosphate [RHEA:18681]
Member: UDP-N-acetylmuramate--L-alanine ligase (EC 6.3.2.8). Genes: murC (SAMN05421829_10684, A0A1N6UY35)
  UDP-N-acetyl-alpha-D-muramate + L-alanine + ATP = UDP-N-acetyl-alpha-D-muramoyl-L-alanine + ADP + phosphate + H(+) [RHEA:23372]
Member: UDP-N-acetylmuramoyl-L-alanyl-D-glutamate--2,6-diaminopimelate ligase (EC 6.3.2.13). Genes: murE (SAMN05421829_10678, A0A1N6UXR9)
  UDP-N-acetyl-alpha-D-muramoyl-L-alanyl-D-glutamate + meso-2,6-diaminopimelate + ATP = UDP-N-acetyl-alpha-D-muramoyl-L-alanyl-gamma-D-glutamyl-meso-2,6-diaminopimelate + ADP + phosphate + H(+) [RHEA:23676]
Member: peptidoglycan glycosyltransferase (EC 2.4.99.28). Genes: SAMN05421829_10184 (A0A1N6N4T6), ftsW (SAMN05421829_10682, A0A1N6UXU1), mrdB (SAMN05421829_10753, A0A1N6VX32), SAMN05421829_10796 (A0A1N6W1R4), mtgA (SAMN05421829_111159, A0A1N6Z9R0)
  [GlcNAc-(1->4)-Mur2Ac(oyl-L-Ala-gamma-D-Glu-L-Lys-D-Ala-D-Ala)](n)-di-trans,octa-cis-undecaprenyl diphosphate + beta-D-GlcNAc-(1->4)-Mur2Ac(oyl-L-Ala-gamma-D-Glu-L-Lys-D-Ala-D-Ala)-di-trans,octa-cis-undecaprenyl diphosphate = [GlcNAc-(1->4)-Mur2Ac(oyl-L-Ala-gamma-D-Glu-L-Lys-D-Ala-D-Ala)](n+1)-di-trans,octa-cis-undecaprenyl diphosphate + di-trans,octa-cis-undecaprenyl diphosphate + H(+) [RHEA:23708]
Member: UDP-N-acetylmuramoyl-tripeptide--D-alanyl-D-alanine ligase (EC 6.3.2.10). Genes: murF (SAMN05421829_10679, A0A1N6UXM9)
  D-alanyl-D-alanine + UDP-N-acetyl-alpha-D-muramoyl-L-alanyl-gamma-D-glutamyl-meso-2,6-diaminopimelate + ATP = UDP-N-acetyl-alpha-D-muramoyl-L-alanyl-gamma-D-glutamyl-meso-2,6-diaminopimeloyl-D-alanyl-D-alanine + ADP + phosphate + H(+) [RHEA:28374]
Member: phospho-N-acetylmuramoyl-pentapeptide-transferase (EC 2.7.8.13). Genes: mraY (SAMN05421829_10680, A0A1N6UXU9)
  UDP-N-acetyl-alpha-D-muramoyl-L-alanyl-gamma-D-glutamyl-meso-2,6-diaminopimeloyl-D-alanyl-D-alanine + di-trans,octa-cis-undecaprenyl phosphate = di-trans,octa-cis-undecaprenyl diphospho-N-acetyl-alpha-D-muramoyl-L-alanyl-D-glutamyl-meso-2,6-diaminopimeloyl-D-alanyl-D-alanine + UMP [RHEA:28386]
Member: undecaprenyldiphospho-muramoylpentapeptide beta-N-acetylglucosaminyltransferase (EC 2.4.1.227). Genes: murG (SAMN05421829_10683, A0A1N6UY59)
  di-trans,octa-cis-undecaprenyl diphospho-N-acetyl-alpha-D-muramoyl-L-alanyl-D-glutamyl-meso-2,6-diaminopimeloyl-D-alanyl-D-alanine + UDP-N-acetyl-alpha-D-glucosamine = di-trans,octa-cis-undecaprenyl diphospho-[N-acetyl-alpha-D-glucosaminyl-(1->4)]-N-acetyl-alpha-D-muramoyl-L-alanyl-D-glutamyl-meso-2,6-diaminopimeloyl-D-alanyl-D-alanine + UDP + H(+) [RHEA:31227]
Other members. Genes: SAMN05421829_103164 (A0A1N6RBB0), murJ (SAMN05421829_103277, A0A1N6RKM5), SAMN05421829_105231 (A0A1N6U5P2), ftsI (SAMN05421829_10677, A0A1N6UYF3), SAMN05421829_10751 (A0A1N6VWZ1), mrdA (SAMN05421829_10754, A0A1N6VX67), SAMN05421829_11439 (A0A1N7AG95)

Pathway: peptidoglycan biosynthesis (cell wall biogenesis) in Aromatoleum tolulyticum.
